L-threonine degradation via oxydo-reductase pathway in Asticcacaulis biprosthecium C19

Class: Amino-acid degradation. Proteins placed by automatic annotation (unreviewed entries).

Sub-pathway: glycine from L-threonine
Step 2 of 2: glycine C-acetyltransferase (EC 2.3.1.29). Genes: kbl (ABI_24010, F4QNT0)
  glycine + acetyl-CoA = (2S)-2-amino-3-oxobutanoate + CoA [RHEA:20736]
